Valine, leucine and isoleucine degradation in unclassified Christensenellaceae-Catabacteriaceae (metagenomic species pangenome msp_1094)
Subsystem of Gut microbiome atlas model msp_1094, a genome-scale metabolic model of unclassified Christensenellaceae-Catabacteriaceae (metagenomic species pangenome msp_1094). It holds 4 reactions.
The model file names no subsystems; reactions are grouped by the subsystem or pathway that their identifiers have in BiGG, VMH, KEGG or MetaCyc, so a group may be only a fragment of its pathway.

reaction | equation | compartment | EC | gene rule | PMID
rxn00806: L-Leucine:2-oxoglutarate aminotransferase | 2-Oxoglutarate + L-Leucine ⇌ L-Glutamate + 4MOP | cytosol | 2.6.1.42, 2.6.1.6, 2.6.1.67 | - | -
rxn00903: L-Valine:2-oxoglutarate aminotransferase | 2-Oxoglutarate + L-Valine ⇌ L-Glutamate + 3-Methyl-2-oxobutanoate | cytosol | 2.6.1.42, 2.6.1.6 | - | -
rxn01575: L-Isoleucine:2-oxoglutarate aminotransferase | 2-Oxoglutarate + L-Isoleucine ⇌ L-Glutamate + 3MOP | cytosol | 2.6.1.42 | - | -
rxn02729: (S)-Methylmalonate semialdehyde:NAD+ oxidoreductase | H2O + NAD + 3-Oxo-2-methylpropanoate → NADH + 2 H+ + Methylmalonate | cytosol | 1.2.1.3 | - | -